Organism: Flavobacterium frigoris PS1. Proteins placed by automatic annotation (unreviewed entries).

Other members. Genes: HJ01_00241 (H7FM43)

Pathway: dimethylallyl diphosphate biosynthesis (isoprenoid biosynthesis) in Flavobacterium frigoris PS1.
